MapMan bin: Amino acid metabolism > amino acid racemization > PLP-dependent serine racemase
Species: Sorghum bicolor
Database: MapMan bin assignment (PLAZA 5.0)
Identifier: 4.3.1
Parent bin: Amino acid metabolism > amino acid racemization

Genes assigned to this bin (1):
- LOC110436334 (serine racemase)
